CDP-diacylglycerol biosynthesis in Pontibacter arcticus

Class: Phospholipid metabolism. Proteins placed by automatic annotation (unreviewed entries).

Sub-pathway: CDP-diacylglycerol from sn-glycerol 3-phosphate
Step 3 of 3: phosphatidate cytidylyltransferase (EC 2.7.7.41). Genes: DP923_03680 (A0A364RJS0)
  a 1,2-diacyl-sn-glycero-3-phosphate + CTP + H(+) = a CDP-1,2-diacyl-sn-glycerol + diphosphate [RHEA:16229]
